MapMan bin: RNA processing > RNA surveillance > exosome complex > associated co-factor activities > Nuclear Exosome Targeting (NEXT) activation complex > component RBM7
Species: Miscanthus sinensis
Database: MapMan bin assignment (PLAZA 5.0)
Identifier: 16.4.1.2.3.2
Parent bin: RNA processing > RNA surveillance > exosome complex > associated co-factor activities > Nuclear Exosome Targeting (NEXT) activation complex

Genes assigned to this bin (3):
- Misin06G343900
- MisinT529900
- Misin05G349300
